A KEGG organism pathway
Organism: Xenorhabdus stockiae (Prokaryotes > Bacteria > Enterobacteria > Xenorhabdus)
Genes are placed on KEGG's reference pathway by orthology. The organism may not use every step.
Only part of this genome's gene assignments is listed here.

Genes
* pfkA (AB0856_003879): 6-phosphofructokinase 1 [K00850; EC 2.7.1.11]
* ppk1 (AB0856_002501): polyphosphate kinase [K00937; EC 2.7.4.1]
* pnp (AB0856_003644): polyribonucleotide nucleotidyltransferase [K00962; EC 2.7.7.8]
* eno (AB0856_003224): enolase 1/2/3 [K01689; EC 4.2.1.11]
* rho (AB0856_003763): transcription termination factor Rho [K03628]
* recQ (AB0856_003726): ATP-dependent DNA helicase RecQ [K03654; EC 5.6.2.4]
* hfq (AB0856_003697): host factor-I protein [K03666]
* rhlB (AB0856_003765): ATP-dependent RNA helicase RhlB [K03732; EC 5.6.2.7]
* dnaK (AB0856_000649): molecular chaperone DnaK [K04043]
* groL (AB0856_000590): chaperonin GroEL [K04077; EC 5.6.1.7]
* AB0856_003642: DEAD/DEAH family ATP-dependent RNA helicase [K05592; EC 5.6.2.7]
* rne (AB0856_002589): ribonuclease E [K08300; EC 3.1.26.12]
* rppH (AB0856_003564): putative (di)nucleoside polyphosphate hydrolase [K08311; EC 3.6.1.-]
* rhlE (AB0856_002800): ATP-dependent RNA helicase RhlE [K11927; EC 5.6.2.7]
* rnr (AB0856_003691): ribonuclease R [K12573; EC 3.1.13.1]

The pathway described above: RNA degradation - Xenorhabdus stockiae
KEGG pathway xsk03018
Class: Genetic Information Processing > Folding, sorting and degradation
